One subsystem of AGORA2 Kurthia massiliensis JC30, a genome-scale metabolic model of Kurthia massiliensis JC30, version 2.01: 33 reactions and 22 genes.
Reactions are grouped by the subsystem they have in other AGORA2 strains.

- ATP + Cobinamide + proton <=> Adenosyl cobinamide + triphosphate(5-) in the cytoplasm. Cobinamide adenyltransferase (EC 2.5.1.17), encoded by g.23348.CDS.166 or g.23348.CDS.1065.
- adenosyl-cobyric acid + 1-Aminopropan-2-ol <=> Adenosyl cobinamide + Water in the cytoplasm. adenosylcobinamide amidohydrolase (EC 3.5.1.90), encoded by g.23348.CDS.902.
- Adenosyl cobinamide + ATP => Adenosyl cobinamide phosphate + ADP + proton in the cytoplasm. Adenosyl cobinamide kinase (EC 2.7.1.156), encoded by g.23348.CDS.759 or g.23348.CDS.2428.
- Adenosyl cobinamide phosphate + GTP + proton => Adenosine-GDP-cobinamide + Diphosphate in the cytoplasm. Adenosyl cobinamide phosphate guanyltransferase (EC 2.7.1.156), encoded by g.23348.CDS.759.
- Adenosine-GDP-cobinamide + N1-(alpha-D-ribosyl)-5,6-dimethylbenzimidazole => Adenosylcobalamin + GMP + proton in the cytoplasm. Adenosylcobalamin 5-phosphate synthase (EC 3.1.3.73), encoded by g.23348.CDS.331.
- Adenosyl cobinamide + GTP => Adenosyl cobinamide phosphate + GDP + proton in the cytoplasm. Adenosyl cobinamide kinase (GTP) (EC 2.7.1.156), encoded by g.23348.CDS.759 or g.23348.CDS.2428.
- 2 S-Adenosyl-L-methionine + Coproporphyrinogen III => 2 Carbon dioxide + 2 5-Deoxyadenosine + 2 L-methionine + Protoporphyrinogen IX in the cytoplasm. Oxygen Independent coproporphyrinogen-III oxidase (EC 1.3.99.22), encoded by g.23348.CDS.2153.
- ATP + Cob(I)yrinate a,c diamide + proton => Adenosyl cobyrinate diamide + triphosphate(5-) in the cytoplasm. cob(I)yrinic acid a,c-diamide adenosyltransferase (EC 2.5.1.17), encoded by g.23348.CDS.166 or g.23348.CDS.1065.
- Adenosyl cobyrinate diamide + 4 ATP + 4 L-glutamine + 4 Water => adenosyl-cobyric acid + 4 ADP + 4 L-glutamate + 4 proton + 4 hydrogenphosphate in the cytoplasm. adenosylcobyric acid synthase (glutamine-hydrolysing) (EC 6.3.5.10), encoded by g.23348.CDS.1009.
- adenosyl-cobyric acid + 1-Aminopropan-2-ol + ATP => Adenosyl cobinamide + ADP + proton + hydrogenphosphate in the cytoplasm. adenosylcobinamide-phosphate synthase (EC 6.3.1.10), encoded by g.23348.CDS.11.
- adenosyl-cobyric acid + D-1-Aminopropan-2-ol O-phosphate + ATP => Adenosyl cobinamide phosphate + ADP + proton + hydrogenphosphate in the cytoplasm. adenosylcobinamide-phosphate synthase (EC 6.3.1.10), encoded by g.23348.CDS.11.
- S-Adenosyl-L-methionine + Precorrin 3B => S-Adenosyl-L-homocysteine + 3 proton + Precorrin 4 in the cytoplasm. precorrin-3B C17-methyltransferase (EC 2.1.1.131), encoded by g.23348.CDS.1671.
- S-Adenosyl-L-methionine + Precorrin 1 <=> S-Adenosyl-L-homocysteine + dihydrosirohydrochlorin in the cytoplasm. S adenosyl L methionine precorrin 1 C methyltransferase, encoded by g.23348.CDS.1780.
- S-Adenosyl-L-methionine + Uroporphyrinogen III <=> S-Adenosyl-L-homocysteine + proton + Precorrin 1 in the cytoplasm. S adenosyl L methionine uroporphyrinogen III C methyltransferase, encoded by g.23348.CDS.1780.
- S-Adenosyl-L-methionine + dihydrosirohydrochlorin => S-Adenosyl-L-homocysteine + proton + Precorrin 3 A in the cytoplasm. precorrin-2 C20-methyltransferase (EC 2.1.1.130), encoded by g.23348.CDS.1086.
- S-Adenosyl-L-methionine + Precorrin 4 => S-Adenosyl-L-homocysteine + proton + Precorrin 5 in the cytoplasm. precorrin-4 C11-methyltransferase (EC 2.1.1.133), encoded by g.23348.CDS.1394.
- proton + Nicotinamide adenine dinucleotide phosphate - reduced + Precorrin 6A => Nicotinamide adenine dinucleotide phosphate + Precorrin 6B in the cytoplasm. precorrin-6A reductase (EC 1.3.1.54), encoded by g.23348.CDS.1843.
- 2 S-Adenosyl-L-methionine + Precorrin 6B => 2 S-Adenosyl-L-homocysteine + Carbon dioxide + 2 proton + Precorrin 8 in the cytoplasm. precorrin-6Y C5,15-methyltransferase (decarboxylating) (EC 2.1.1.132), encoded by g.23348.CDS.932 or g.23348.CDS.932.
- proton + Precorrin 8 => Hydrogenobyrinate in the cytoplasm. precorrin-8X methylmutase (EC 5.4.1.2), encoded by g.23348.CDS.1681.
- 2 ATP + 2 L-glutamine + Water + Hydrogenobyrinate => 2 ADP + 2 L-glutamate + proton + Hydrogenobyrinate a,c diamide + Diphosphate in the cytoplasm. Hydrogenobyrinate  <=> Hydrogenobyrinate a,c diamide (EC 6.3.5.9, 6.3.5.11), encoded by g.23348.CDS.1314.
- N1-(5-Phospho-alpha-D-ribosyl)-5,6-dimethylbenzimidazole + Water => hydrogenphosphate + N1-(alpha-D-ribosyl)-5,6-dimethylbenzimidazole in the cytoplasm. alpha-ribazole 5-phosphate phosphatase (EC 3.1.3.-), no gene assigned.
- Co2+ + sirohydrochlorin => cobalt-precorrin 2 + proton in the cytoplasm. sirohydrochlorin cobaltochelatase, irreversible (EC 4.99.1.3), encoded by g.23348.CDS.1824.
- S-Adenosyl-L-methionine + cobalt-precorrin 2 => S-Adenosyl-L-homocysteine + cobalt-precorrin 3 + proton in the cytoplasm. precorrin-2 C20-methyltransferase (EC 2.1.1.130), encoded by g.23348.CDS.1086.
- S-Adenosyl-L-methionine + cobalt-precorrin 3 => S-Adenosyl-L-homocysteine + cobalt-precorrin 4 in the cytoplasm. precorrin-3B C17-methyltransferase (EC 2.1.1.131), encoded by g.23348.CDS.1671.
- S-Adenosyl-L-methionine + cobalt-precorrin 4 => S-Adenosyl-L-homocysteine + cobalt-precorrin 5 + proton in the cytoplasm. precorrin-4 C11-methyltransferase (EC 2.1.1.133), encoded by g.23348.CDS.1394.
- cobalt-precorrin 5 + Water => Acetaldehyde + Cobalt-precorrin-5b + proton in the cytoplasm. Precorrin-5 C1-methyltransferase, step 1, encoded by g.23348.CDS.1875.
- S-Adenosyl-L-methionine + Cobalt-precorrin-5b => S-Adenosyl-L-homocysteine + cobalt-precorrin 6 in the cytoplasm. Precorrin-5 C1-methyltransferase, step 2, encoded by g.23348.CDS.1763.
- cobalt-precorrin 6 + proton + Nicotinamide adenine dinucleotide phosphate - reduced => cobalt-dihydro-precorrin 6 + Nicotinamide adenine dinucleotide phosphate in the cytoplasm. precorrin-6A reductase (EC 1.3.1.54), encoded by g.23348.CDS.1843.
- 2 S-Adenosyl-L-methionine + cobalt-dihydro-precorrin 6 => 2 S-Adenosyl-L-homocysteine + Carbon dioxide + cobalt-precorrin 8 + proton in the cytoplasm. precorrin-6Y C5,15-methyltransferase (decarboxylating) (EC 2.1.1.132), encoded by g.23348.CDS.932.
- cobalt-precorrin 8 <=> Cobyrinate in the cytoplasm. precorrin-8X methylmutase (EC 5.4.1.2), encoded by g.23348.CDS.1681.
- 2 ATP + Cobyrinate + 2 L-glutamine + Water => 2 ADP + Cob(II)yrinate a,c diamide + 2 L-glutamate + proton + Diphosphate in the cytoplasm. Cob(II)yrinate a,c-diamide synthase (glutamine-hydrolysing) (EC 6.3.1.-), encoded by g.23348.CDS.1314.
- Fe2+ + sirohydrochlorin => 3 proton + Siroheme in the cytoplasm. sirohydrochlorin ferrochelatase (EC 2.1.1.107, 1.3.1.76, 4.99.1.4), encoded by g.23348.CDS.1036.
- proton + L-Threonine O-3-phosphate => D-1-Aminopropan-2-ol O-phosphate + Carbon dioxide in the cytoplasm. threonine-phosphate decarboxylase (EC 4.1.1.81), encoded by g.23348.CDS.637.

Genes: g.23348.CDS.759, g.23348.CDS.902, g.23348.CDS.11, g.23348.CDS.1009, g.23348.CDS.2428, g.23348.CDS.331, g.23348.CDS.166, g.23348.CDS.1065, g.23348.CDS.1086, g.23348.CDS.1671, g.23348.CDS.1394, g.23348.CDS.1875, g.23348.CDS.1763, g.23348.CDS.932, g.23348.CDS.1843, g.23348.CDS.1681, g.23348.CDS.2153, g.23348.CDS.1314, g.23348.CDS.1780, g.23348.CDS.1824, g.23348.CDS.1036, g.23348.CDS.637

Subsystem: Vitamin B12 metabolism